Cell wall organisation > hemicellulose > heteromannan
Setaria viridis, MapMan bin assignment (PLAZA 5.0)

Identifier: 21.2.3
Parent bin: Cell wall organisation > hemicellulose
Child terms with annotated genes: Cell wall organisation > hemicellulose > heteromannan > biosynthesis (22); Cell wall organisation > hemicellulose > heteromannan > modification and degradation (10)

Cell wall organisation > hemicellulose > heteromannan > biosynthesis (22):
- LOC117845674 (protein MANNAN SYNTHESIS-RELATED 1)
- LOC117861806 (cellulose synthase-like protein D3)
- LOC117838823 (cellulose synthase-like protein D1)
- LOC117844220 (probable glycosyltransferase 7)
- LOC117835991 (probable glucomannan 4-beta-mannosyltransferase 5)
- LOC117853883 (cellulose synthase-like protein D5)
- LOC117838849 (probable glucomannan 4-beta-mannosyltransferase 4)
- LOC117866938 (probable glycosyltransferase 6)
- LOC117858807 (glucomannan 4-beta-mannosyltransferase 1)
- LOC117844142 (glucomannan 4-beta-mannosyltransferase 1)
- LOC117852282 (cellulose synthase-like protein D2)
- LOC117839677 (probable glucomannan 4-beta-mannosyltransferase 4)
- LOC117866933 (probable glycosyltransferase 6)
- LOC117866936 (probable glycosyltransferase 6)
- LOC117860234 (probable mixed-linked glucan synthase 6)
- LOC117851435 (probable glucomannan 4-beta-mannosyltransferase 3)
- LOC117849752 (cellulose synthase-like protein D4)
- LOC117861076 (probable glucomannan 4-beta-mannosyltransferase 11)
- LOC117852312 (probable glucomannan 4-beta-mannosyltransferase 9)
- LOC117833780 (probable glycosyltransferase 6)
- LOC117866516 (probable glycosyltransferase 6)
- LOC117842849 (probable glucomannan 4-beta-mannosyltransferase 7)

Cell wall organisation > hemicellulose > heteromannan > modification and degradation (10):
LOC117837010, LOC117847801, LOC117850008, LOC117851284, LOC117853982, LOC117856697, LOC117857225, LOC117857386, LOC117862834, Sevir.8G010950
